CTP biosynthesis via de novo pathway in Vibrio toranzoniae

Class: Pyrimidine metabolism. Proteins placed by automatic annotation (unreviewed entries).

Sub-pathway: UDP from UMP (UMPK route)
Step 1 of 1: UMP kinase (EC 2.7.4.22). Genes: pyrH (I7IIB4), pyrH (APQ14_09205, A0A109D872)
  UMP + ATP = UDP + ADP [RHEA:24400]

Sub-pathway: CTP from UDP
Step 2 of 2: CTP synthase (glutamine hydrolyzing) (EC 6.3.4.2). Genes: pyrG (APQ14_11140, A0A109D7L8)
  UTP + L-glutamine + ATP + H2O = CTP + L-glutamate + ADP + phosphate + 2 H(+) [RHEA:26426]
  UTP + NH4(+) + ATP = CTP + ADP + phosphate + 2 H(+) [RHEA:16597]
  L-glutamine + H2O = L-glutamate + NH4(+) [RHEA:15889]
